Biotin biosynthesis in Loktanella salsilacus 1A07899

Genome GCF_024206795.1 (Alphaproteobacteria); 5 of 8 orthologous groups present.

- UbiE, Ubiquinone/menaquinone biosynthesis C-methylase UbiE/MenG (COG2226): KBW81_RS00605 (WP_254247995.1, 198 aa), KBW81_RS02585 (WP_254248216.1, 233 aa), KBW81_RS08095 (WP_254248950.1, 205 aa), KBW81_RS16485 (WP_254247926.1, 249 aa)
- CypX, Cytochrome P450 (COG2124; EC 1.14.14.46): KBW81_RS03270 (WP_254248319.1, 414 aa), KBW81_RS05795 (WP_254248650.1, 385 aa), KBW81_RS08055 (WP_254248945.1, 449 aa)
  a C2-C8-saturated long-chain fatty acyl-[ACP] + 2 reduced [flavodoxin] + 3 O2 = 6-carboxyhexanoyl-[ACP] + a fatty aldehyde + 2 oxidized [flavodoxin] + 3 H2O + 3 H(+)
- BioF, 7-keto-8-aminopelargonate synthetase (COG0156; EC 2.3.1.47): KBW81_RS05890 (WP_090184063.1, 407 aa)
  6-carboxyhexanoyl-[ACP] + L-alanine + H(+) = (8S)-8-amino-7-oxononanoate + holo-[ACP] + CO2
- BioA, Adenosylmethionine-8-amino-7-oxononanoate aminotransferase (COG0161; EC 2.6.1.62): KBW81_RS02930 (WP_254248264.1, 460 aa)
  (8S)-8-amino-7-oxononanoate + S-adenosyl-L-methionine = S-adenosyl-4-methylsulfanyl-2-oxobutanoate + (7R,8S)-7,8-diammoniononanoate
- BirA2, Biotin-protein ligase (COG0340; EC 6.3.4.15): KBW81_RS06685 (WP_254248768.1, 234 aa), KBW81_RS09340 (WP_245754169.1, 227 aa)
  biotin + L-lysyl-[protein] + ATP = N(6)-biotinyl-L-lysyl-[protein] + AMP + diphosphate + H(+)
Not found in this genome: BioW (COG1424), BioD (COG0132), BioB (COG0502)
